Gut microbiome atlas model msp_1310: Methane metabolism
Organism: unclassified Flavonifractor (metagenomic species pangenome msp_1310)
4 reactions.
The model file names no subsystems; reactions are grouped by the subsystem or pathway that their identifiers have in BiGG, VMH, KEGG or MetaCyc, so a group may be only a fragment of its pathway.

1. rxn03644, EC 5.-.-.-
   D-arabino-6-Phospho-hex-3-ulose ⇌ D-fructose-6-phosphate  (cytosol)

2. ATP:D-fructose-6-phosphate 1-phosphotransferase (rxn00545), EC 2.7.1.11
   ATP + D-fructose-6-phosphate → ADP + D-fructose-1,6-bisphosphate  (cytosol)

3. D-Fructose-1,6-bisphosphate 1-phosphohydrolase (rxn00549), EC 3.1.3.11
   H2O + D-fructose-1,6-bisphosphate → Phosphate + H+ + D-fructose-6-phosphate  (cytosol)

4. Hydrogen:(acceptor) oxidoreductase (rxn06299), EC 1.12.98.1
   Coenzyme F420 + H2 → Reduced coenzyme F420  (cytosol)